TCA cycle in Formosa algae KMM 3553
Subsystem of EMBL GEMs Formosa algae KMM 3553, a genome-scale metabolic model of Formosa algae KMM 3553. It holds 3 reactions and 4 genes.
The model file names no subsystems; reactions are grouped by the subsystem or pathway that their identifiers have in BiGG, VMH, KEGG or MetaCyc, so a group may be only a fragment of its pathway.

1. Pyruvate carboxylase, EC 6.4.1.1
   ATP + Bicarbonate + Pyruvate -> ADP + H+ + Oxaloacetate + Phosphate  (cytosol)
   Genes: WP_057779485.1

2. Pyruvate dehydrogenase (dihydrolipoamide dehydrogenase) reversible, EC 1.8.1.4
   NAD+ + Dihydrolipoamide -> H+ + NADH + Lipoamide  (cytosol)
   Genes: WP_057779099.1 or WP_057779406.1

3. Oxoglutarate dehydrogenase (lipoamide), EC 1.2.4.2
   2-Oxoglutarate + H+ + Lipoamide <-> CO2 + S Succinyldihydrolipoamide  (cytosol)
   Genes: WP_057783654.1

Genes: WP_057783654.1, WP_057779485.1, WP_057779099.1, WP_057779406.1